Coenzyme A biosynthesis in Photobacterium damselae subsp. damselae CIP 102761

Class: Cofactor biosynthesis. Proteins placed by automatic annotation (unreviewed entries).

Sub-pathway: CoA from (R)-pantothenate
Step 1 of 5: pantothenate kinase (EC 2.7.1.33). Genes: coaX (VDA_003100, D0Z0N6)
  (R)-pantothenate + ATP = (R)-4'-phosphopantothenate + ADP + H(+) [RHEA:16373]
Step 3 of 5: phosphopantothenoylcysteine decarboxylase (EC 4.1.1.36); phosphopantothenate--cysteine ligase (CTP) (EC 6.3.2.5). Genes: coaBC (VDA_003343, D0Z1C9)
  N-[(R)-4-phosphopantothenoyl]-L-cysteine + H(+) = (R)-4'-phosphopantetheine + CO2 [RHEA:16793]
  (R)-4'-phosphopantothenate + L-cysteine + CTP = N-[(R)-4-phosphopantothenoyl]-L-cysteine + CMP + diphosphate + H(+) [RHEA:19397]
Step 4 of 5: pantetheine-phosphate adenylyltransferase (EC 2.7.7.3). Genes: coaD (VDA_003350, D0Z1D6)
  (R)-4'-phosphopantetheine + ATP + H(+) = 3'-dephospho-CoA + diphosphate [RHEA:19801]
Step 5 of 5: dephospho-CoA kinase (EC 2.7.1.24). Genes: coaE (VDA_001187, D0YWA9)
  3'-dephospho-CoA + ATP = ADP + CoA + H(+) [RHEA:18245]
